Phosphatidylethanolamine biosynthesis in Paraprevotella xylaniphila YIT 11841

Class: Phospholipid metabolism. Proteins placed by automatic annotation (unreviewed entries).

Sub-pathway: phosphatidylethanolamine from CDP-diacylglycerol
Step 2 of 2: phosphatidylserine decarboxylase (EC 4.1.1.65). Genes: psd (HMPREF9442_03128, F3QY37)
  a 1,2-diacyl-sn-glycero-3-phospho-L-serine + H(+) = a 1,2-diacyl-sn-glycero-3-phosphoethanolamine + CO2 [RHEA:20828]
